# Butanoate metabolism - Campylobacter pinnipediorum
KEGG pathway cpin00650
Organism: Campylobacter pinnipediorum (Prokaryotes > Bacteria > Campylobacterota > Campylobacter)
Projected from a reference pathway through KEGG orthologs, so not all of it need apply to this organism.
Class: Metabolism > Carbohydrate metabolism

## Reactions
Succinate <=> Fumarate. Quinone + Succinate <=> Hydroquinone + Fumarate (R02164, EC 1.3.5.1). Catalysed by succinate dehydrogenase flavoprotein subunit: frdA (CPIN18020_1280); succinate dehydrogenase iron-sulfur subunit: frdB (CPIN18020_1281); succinate dehydrogenase subunit C: frdC (CPIN18020_1279).
Pyruvate => (S)-2-Acetolactate. (S)-2-Acetolactate + CO2 <=> 2 Pyruvate (R00226, EC 2.2.1.6). Catalysed by acetolactate synthase I/II/III large subunit: ilvI (CPIN18020_0934); acetolactate synthase I/III small subunit: ilvH (CPIN18020_0933).
Pyruvate => Acetyl-CoA. 2 Reduced ferredoxin + Acetyl-CoA + CO2 + 2 H+ <=> 2 Oxidized ferredoxin + Pyruvate + CoA (R01196, EC 1.2.7.1). Catalysed by pyruvate-ferredoxin/flavodoxin oxidoreductase: por (CPIN18020_1501).
Glutaconyl-1-CoA => Crotonoyl-CoA. Glutaconyl-1-CoA <=> Crotonoyl-CoA + CO2 (R03028, EC 1.3.8.6, 7.2.4.5). Catalysed by carboxybiotin decarboxylase: oadB (CPIN18020_1008).
